Pyruvate metabolism in Limosilactobacillus gorillae
Subsystem of Lactobacillus gorillae strain KZ01(T)=JCM19575(T)=DSM28356(T) (Tjmoutinho/Lactobacillus), a genome-scale metabolic model of Limosilactobacillus gorillae. It holds 8 reactions and 11 genes.
The model file names no subsystems; reactions are grouped by the subsystem or pathway that their identifiers have in BiGG, VMH, KEGG or MetaCyc, so a group may be only a fragment of its pathway.

1. (R)-Lactate:ferricytochrome-c 2-oxidoreductase (rxn00146_c), EC 1.1.2.4
   2 Cytochrome c3+ + D-Lactate <-> Pyruvate + 2 H+ + 2 Cytochrome c2+  (cytosol)
   Genes: 1450649_._3_._peg_._1384 or 1450649_._3_._peg_._599 or 1450649_._3_._peg_._762

2. (R)-Lactate:NAD+ oxidoreductase (rxn00500_c), EC 1.1.1.28
   NAD + D-Lactate <-> NADH + Pyruvate + H+  (cytosol)
   Genes: (1450649_._3_._peg_._1384 or 1450649_._3_._peg_._599 or 1450649_._3_._peg_._762) or (1450649_._3_._peg_._1384 or 1450649_._3_._peg_._599 or 1450649_._3_._peg_._762)

3. (S)-Lactate:ferricytochrome-c 2-oxidoreductase (rxn00145_c), EC 1.1.2.3
   2 Cytochrome c3+ + L-Lactate <-> Pyruvate + 2 H+ + 2 Cytochrome c2+  (cytosol)
   Genes: 1450649_._3_._peg_._476 or 1450649_._3_._peg_._752 or 1450649_._3_._peg_._781

4. oxaloacetate carboxy-lyase (pyruvate-forming) (rxn00162_c), EC 1.1.1.38, 1.1.1.40, 4.1.1.112
   Oxaloacetate + H+ -> CO2 + Pyruvate  (cytosol)
   Genes: 1450649_._3_._peg_._1209

5. (S)-malate:NAD+ oxidoreductase (decarboxylating) (rxn00159_c), EC 1.1.1.38, 1.1.1.39
   NAD + L-Malate -> NADH + CO2 + Pyruvate  (cytosol)
   Genes: 1450649_._3_._peg_._241

6. diphosphate:acetate phosphotransferase (rxn00230_c), EC 2.7.2.12
   PPi + Acetate <-> Phosphate + Acetylphosphate  (cytosol)
   Genes: 1450649_._3_._peg_._416

7. (S)-Malate:NADP+ oxidoreductase(oxaloacetate-decarboxylating) (rxn00161_c), EC 1.1.1.40
   NADP + L-Malate -> NADPH + CO2 + Pyruvate  (cytosol)
   Genes: 1450649_._3_._peg_._346

8. (S)-lactate acetaldehyde-lyase (formate-forming) (rxn00542_c), EC 4.1.2.36
   L-Lactate <-> Formate + Acetaldehyde  (cytosol)
   Genes: 1450649_._3_._peg_._140